EMBL GEMs Haliea salexigens DSM 19537: Fatty acid synthesis
Organism: Haliea salexigens DSM 19537
4 reactions and 2 genes.
The model file names no subsystems; reactions are grouped by the subsystem or pathway that their identifiers have in BiGG, VMH, KEGG or MetaCyc, so a group may be only a fragment of its pathway.

- 3 H+ + Malonyl-[acyl-carrier protein] + 2 NADPH + Octadecanoyl-ACP (n-C18:0ACP) -> Acyl carrier protein + CO2 + H2O + 2 NADP+ + Eicosanoyl-ACP (n-C20:0) in the cytosol. Fatty acid biosynthesis (n-C20:0), no gene assigned.
- Acetyl-CoA + 23 H+ + 8 Malonyl-CoA + 16 NADPH -> 8 CO2 + 9 CoA + 7 H2O + 16 NADP+ + Octadecanoate (n-C18:0) in the cytosol. B-ketoacyl synthetase (octadecanoate) (EC 2.3.1.41), encoded by G533_RS0105750 [WP_027949142_1] and G533_RS23665 [WP_051230586_1].
- Acetyl-CoA + 22 H+ + 8 Malonyl-CoA + 15 NADPH -> 8 CO2 + 9 CoA + 7 H2O + 15 NADP+ + Octadecenoate (n-C18:1) in the cytosol. B-ketoacyl synthetase (n-C18:1), encoded by G533_RS0105750 [WP_027949142_1] and G533_RS23665 [WP_051230586_1].
- Acetyl-CoA + 19 H+ + 7 Malonyl-CoA + 13 NADPH -> 7 CO2 + 8 CoA + 6 H2O + Hexadecenoate (n-C16:1) + 13 NADP+ in the cytosol. B-ketoacyl synthetase (n-C16:1), encoded by G533_RS0105750 [WP_027949142_1] and G533_RS23665 [WP_051230586_1].

Genes: G533_RS0105750, G533_RS23665